A KEGG organism pathway
Organism: Serratia marcescens WW4 (Prokaryotes > Bacteria > Enterobacteria > Serratia)
Derived from the reference map by orthology, which does not show that the pathway is active here.

Reaction sequence 1
(1) UDP-N-acetyl-alpha-D-glucosamine => UDP-3-O-(3-hydroxytetradecanoyl)-N-acetylglucosamine. (3R)-3-Hydroxytetradecanoyl-[acyl-carrier protein] + UDP-N-acetyl-alpha-D-glucosamine <=> Acyl-carrier protein + UDP-3-O-(3-hydroxytetradecanoyl)-N-acetylglucosamine (R04567, EC 2.3.1.129). Catalysed by UDP-N-acetylglucosamine acyltransferase: lpxA (SMWW4_v1c38970).
(2) UDP-3-O-(3-hydroxytetradecanoyl)-N-acetylglucosamine => UDP-3-O-(3-hydroxytetradecanoyl)-D-glucosamine. UDP-3-O-(3-hydroxytetradecanoyl)-N-acetylglucosamine + H2O <=> UDP-3-O-(3-hydroxytetradecanoyl)-D-glucosamine + Acetate (R04587, EC 3.5.1.108). Catalysed by UDP-3-O-[3-hydroxymyristoyl] N-acetylglucosamine deacetylase: lpxC (SMWW4_v1c07530).
(3) UDP-3-O-(3-hydroxytetradecanoyl)-D-glucosamine => UDP-2,3-bis(3-hydroxytetradecanoyl)glucosamine. UDP-3-O-(3-hydroxytetradecanoyl)-D-glucosamine + (3R)-3-Hydroxytetradecanoyl-[acyl-carrier protein] <=> UDP-2,3-bis(3-hydroxytetradecanoyl)glucosamine + Acyl-carrier protein (R04550, EC 2.3.1.191). Catalysed by UDP-3-O-[3-hydroxymyristoyl] glucosamine N-acyltransferase: lpxD (SMWW4_v1c38990).
(4) UDP-2,3-bis(3-hydroxytetradecanoyl)glucosamine => Lipid X. UDP-2,3-bis(3-hydroxytetradecanoyl)glucosamine + H2O <=> UMP + Lipid X (R04549, EC 3.6.1.54). Catalysed by UDP-2,3-diacylglucosamine hydrolase: lpxH (SMWW4_v1c11330).
(5) UDP-2,3-bis(3-hydroxytetradecanoyl)glucosamine + Lipid X => Lipid A disaccharide. UDP-2,3-bis(3-hydroxytetradecanoyl)glucosamine + Lipid X <=> UDP + Lipid A disaccharide (R04606, EC 2.4.1.182). Catalysed by lipid-A-disaccharide synthase: lpxB (SMWW4_v1c38960).
(6) Lipid A disaccharide => 2,3,2'3'-Tetrakis(3-hydroxytetradecanoyl)-D-glucosaminyl-1,6-beta-D-glucosamine 1,4'-bisphosphate. ATP + Lipid A disaccharide <=> ADP + 2,3,2'3'-Tetrakis(3-hydroxytetradecanoyl)-D-glucosaminyl-1,6-beta-D-glucosamine 1,4'-bisphosphate (R04657, EC 2.7.1.130). Catalysed by tetraacyldisaccharide 4'-kinase: lpxK (SMWW4_v1c16960).
(7) 2,3,2'3'-Tetrakis(3-hydroxytetradecanoyl)-D-glucosaminyl-1,6-beta-D-glucosamine 1,4'-bisphosphate => 3-Deoxy-D-manno-octulosonyl-lipid IV(A). 2,3,2'3'-Tetrakis(3-hydroxytetradecanoyl)-D-glucosaminyl-1,6-beta-D-glucosamine 1,4'-bisphosphate + CMP-3-deoxy-D-manno-octulosonate <=> 3-Deoxy-D-manno-octulosonyl-lipid IV(A) + CMP (R04658, EC 2.4.99.12). Catalysed by 3-deoxy-D-manno-octulosonic-acid transferase: waaA (SMWW4_v1c47680).
(8) 3-Deoxy-D-manno-octulosonyl-lipid IV(A) => KDO2-lipid IVA. 3-Deoxy-D-manno-octulosonyl-lipid IV(A) + CMP-3-deoxy-D-manno-octulosonate <=> KDO2-lipid IVA + CMP (R05074, EC 2.4.99.13). Catalysed by 3-deoxy-D-manno-octulosonic-acid transferase: waaA.
(9) KDO2-lipid IVA => Lauroyl-KDO2-lipid IV(A). Dodecanoyl-[acyl-carrier protein] + KDO2-lipid IVA <=> Lauroyl-KDO2-lipid IV(A) + Acyl-carrier protein (R05146, EC 2.3.1.241). Catalysed by Kdo2-lipid IVA lauroyltransferase/acyltransferase: lpxL (SMWW4_v1c18300).
(10) Lauroyl-KDO2-lipid IV(A) => KDO2-lipid A. Tetradecanoyl-[acp] + Lauroyl-KDO2-lipid IV(A) <=> KDO2-lipid A + Acyl-carrier protein (R05075, EC 2.3.1.243). Catalysed by lauroyl-Kdo2-lipid IVA myristoyltransferase: lpxM (SMWW4_v1c27850).

Further reactions
- 1-Dephospho-KDO2-lipid A => 1-PEtN-KDO2-lipid A. Phosphatidylethanolamine + 1-Dephospho-KDO2-lipid A <=> Diacylglycerol + 1-PEtN-KDO2-lipid A (R12202, EC 2.7.8.43). Catalysed by lipid A ethanolaminephosphotransferase: eptA (SMWW4_v1c22330).
- Undecaprenyl phosphate alpha-L-Ara4N + 2,3,2'3'-Tetrakis(3-hydroxytetradecanoyl)-D-glucosaminyl-1,6-beta-D-glucosamine 1,4'-bisphosphate => Lipid IIA. Undecaprenyl phosphate alpha-L-Ara4N + 2,3,2'3'-Tetrakis(3-hydroxytetradecanoyl)-D-glucosaminyl-1,6-beta-D-glucosamine 1,4'-bisphosphate <=> Lipid IIA + di-trans,poly-cis-Undecaprenyl phosphate (R09773, EC 2.4.2.43). Catalysed by 4-amino-4-deoxy-L-arabinose transferase: arnT (SMWW4_v1c21870).
- Lipid IIA => Lipid IIB. Palmitoylphosphatidylcholine + Lipid IIA <=> 2-Acyl-sn-glycero-3-phosphocholine + Lipid IIB (R12206, EC 2.3.1.251). Catalysed by lipid IVA palmitoyltransferase: pagP (SMWW4_v1c09490).
- 2,3,2'3'-Tetrakis(3-hydroxytetradecanoyl)-D-glucosaminyl-1,6-beta-D-glucosamine 1,4'-bisphosphate => Lipid IVB. Palmitoylphosphatidylcholine + 2,3,2'3'-Tetrakis(3-hydroxytetradecanoyl)-D-glucosaminyl-1,6-beta-D-glucosamine 1,4'-bisphosphate <=> 2-Acyl-sn-glycero-3-phosphocholine + Lipid IVB (R12187, EC 2.3.1.251). Catalysed by lipid IVA palmitoyltransferase: pagP.
- Undecaprenyl phosphate alpha-L-Ara4N + Lipid IVB => Lipid IIB. Undecaprenyl phosphate alpha-L-Ara4N + Lipid IVB <=> Lipid IIB + di-trans,poly-cis-Undecaprenyl phosphate (R12207, EC 2.4.2.43). Catalysed by 4-amino-4-deoxy-L-arabinose transferase: arnT.
- Deacyl-lipid IVA => Deacyl-lipid IVB. Palmitoylphosphatidylcholine + Deacyl-lipid IVA <=> 2-Acyl-sn-glycero-3-phosphocholine + Deacyl-lipid IVB (R12200, EC 2.3.1.251). Catalysed by lipid IVA palmitoyltransferase: pagP.
- KDO2-lipid IVA => (9Z)-Hexadec-9-enoyl-KDO2-lipid IV(A). Hexadecenoyl-[acyl-carrier protein] + KDO2-lipid IVA <=> (9Z)-Hexadec-9-enoyl-KDO2-lipid IV(A) + Acyl-carrier protein (R10906, EC 2.3.1.242). Catalysed by KDO2-lipid IV(A) palmitoleoyltransferase: lpxP (SMWW4_v1c43920).
- (9Z)-Hexadec-9-enoyl-KDO2-lipid IV(A) => Palmitoleoyl-myristoyl-KDO2-lipid A. Tetradecanoyl-[acp] + (9Z)-Hexadec-9-enoyl-KDO2-lipid IV(A) <=> Palmitoleoyl-myristoyl-KDO2-lipid A + Acyl-carrier protein (R12197, EC 2.3.1.243). Catalysed by lauroyl-Kdo2-lipid IVA myristoyltransferase: lpxM.
- Undecaprenyl phosphate alpha-L-Ara4N + KDO2-lipid A => alpha-Kdo-(2->4)-alpha-Kdo-(2->6)-[4-P-L-Ara4N]-lipid A. KDO2-lipid A + Undecaprenyl phosphate alpha-L-Ara4N <=> alpha-Kdo-(2->4)-alpha-Kdo-(2->6)-[4-P-L-Ara4N]-lipid A + di-trans,poly-cis-Undecaprenyl phosphate (R09781, EC 2.4.2.43). Catalysed by 4-amino-4-deoxy-L-arabinose transferase: arnT.
- KDO2-lipid A => KDO2-lipid A 1-diphosphate. di-trans,poly-cis-Undecaprenyl diphosphate + KDO2-lipid A <=> di-trans,poly-cis-Undecaprenyl phosphate + KDO2-lipid A 1-diphosphate (R11186, EC 2.7.4.29). Catalysed by Kdo2-lipid A phosphotransferase: lpxT (SMWW4_v1c33400).
- KDO2-lipid A => PEtN-KDO2-lipid A. Phosphatidylethanolamine + KDO2-lipid A <=> 1,2-Diacyl-sn-glycerol + PEtN-KDO2-lipid A (R11204, EC 2.7.8.42). Catalysed by KDO II ethanolaminephosphotransferase: eptB (SMWW4_v1c01400).
- KDO2-lipid A => KDO2-lipid A 1-(2-aminoethyl diphosphate). Phosphatidylethanolamine + KDO2-lipid A <=> Diacylglycerol + KDO2-lipid A 1-(2-aminoethyl diphosphate) (R11555, EC 2.7.8.43). Catalysed by lipid A ethanolaminephosphotransferase: eptA.
- KDO2-lipid A 1-(2-aminoethyl diphosphate) => KDO2-lipid A 1,4'-bis(2-aminoethyl diphosphate). Phosphatidylethanolamine + KDO2-lipid A 1-(2-aminoethyl diphosphate) <=> Diacylglycerol + KDO2-lipid A 1,4'-bis(2-aminoethyl diphosphate) (R11557, EC 2.7.8.43). Catalysed by lipid A ethanolaminephosphotransferase: eptA.
- KDO2-lipid A => (S)-2-Hydroxymyristate-modified lipid A. KDO2-lipid A + 2-Oxoglutarate + Oxygen <=> (S)-2-Hydroxymyristate-modified lipid A + Succinate + CO2 (R12210, EC 1.14.11.-). Catalysed by beta-hydroxylase: SMWW4_v1c29180, SMWW4_v1c43910.
- KDO2-lipid A => C16-KDO2-lipid A. Palmitoylphosphatidylcholine + KDO2-lipid A <=> 2-Acyl-sn-glycero-3-phosphocholine + C16-KDO2-lipid A (R12211, EC 2.3.1.251). Catalysed by lipid IVA palmitoyltransferase: pagP.
- Octadecanoyl-[acyl-carrier protein] + H. pylori KDO2-lipid IVA <=> Stearoyl-KDO2-lipid IVA + Acyl-carrier protein (R12193, EC 2.3.1.-). Catalysed by Kdo2-lipid IVA lauroyltransferase/acyltransferase: lpxL.
- 3-Deoxy-D-manno-octulosonyl-lipid IV(A) + CMP-3-deoxy-D-manno-octulosonate <=> Di[3-deoxy-D-manno-octulosonyl]-lipid IV(A) + CMP (R06285, EC 2.4.99.13). Catalysed by 3-deoxy-D-manno-octulosonic-acid transferase: waaA.

Other genes on the map
- SMWW4_v1c30880: lipid
- rfaC (SMWW4_v1c47580): ADP-heptose:LPS heptosyl transferase I [K02841; EC 2.4.99.23]
- rfaF (SMWW4_v1c47570): ADP-heptose:LPS heptosyltransferase II [K02843; EC 2.4.99.24]
- rfaQ (SMWW4_v1c47640): lipopolysaccharide core biosynthesis protein [K02849; EC 2.4.99.25]
- yibD (SMWW4_v1c28250): putative glycosyl transferase [K19354; EC 2.4.1.-]
- rfaG (SMWW4_v1c47650): glucosyltransferase I [K02844; EC 2.4.1.-]
- rfaL (SMWW4_v1c47600): O-antigen ligase [K02847; EC 2.4.99.26]

This pathway is Lipopolysaccharide biosynthesis - Serratia marcescens WW4.
KEGG pathway smw00540
Class: Metabolism > Glycan biosynthesis and metabolism

Modules complete in this genome
- KDO2-lipid A biosynthesis, Raetz pathway, LpxL-LpxM type (M00060)
